# Pseudomonas aeruginosa 1705-19119

Carbohydrate-active enzymes of this genome, by CAZy family (locus or protein name [GenBank protein]).
Taxonomy ID: 287
Lineage: cellular organisms; Bacteria; Pseudomonadati; Pseudomonadota; Gammaproteobacteria; Pseudomonadales; Pseudomonadaceae; Pseudomonas; group; Pseudomonas aeruginosa
Glycoside Hydrolases (GH) in 32 proteins; GlycosylTransferases (GT) in 50 proteins; Polysaccharide Lyases (PL) in 3 proteins; Carbohydrate Esterases (CE) in 4 proteins; Auxiliary Activitys (AA) in 1 proteins; Carbohydrate-Binding Modules (CBM) in 13 proteins

GH3
  FOY95_22330 (NagZ) [QDR16313.1]
  FOY95_30330 (BglX) [QDR17834.1]
GH13
  FOY95_27875 (fragment) [QDR17363.1]
  FOY95_28080 [QDR17404.1]
  FOY95_28020 [QDR17392.1]
  FOY95_28075 (TreS) [QDR17403.1]
GH17+GT2
  FOY95_01440 [QDR12383.1]
GH18+CBM12
  FOY95_27070 [QDR17210.1]
GH19
  FOY95_03395 [QDR12743.1]
  FOY95_15365 [QDR14998.1]
  FOY95_23765 [QDR16586.1]
GH23
  FOY95_18405 (MltF) [QDR15567.1]
  FOY95_23055 [QDR16454.1]
  FOY95_22250 [QDR16297.1]
GH23+CBM50+CBM50+CBM50
  FOY95_29840 [QDR17743.1]
GH37
  FOY95_26485 (TreA) [QDR17096.1]
GH39
  FOY95_27395 [QDR17274.1]
GH73
  FOY95_01870 (FlgJ) [QDR12463.1]
GH77
  FOY95_28015 (MalQ) [QDR17391.1]
GH102
  FOY95_01140 [QDR12324.1]
GH103
  FOY95_17080 [QDR15321.1]
  FOY95_01400 [QDR12375.1]
  FOY95_17040 (MltB) [QDR15313.1]
  FOY95_05280 (MltB) [QDR13097.1]
GH166+CE21
  FOY95_22015 [QDR16251.1]
GH186
  FOY95_09050 [QDR13793.1]
GHnc
  FOY95_27435 [QDR17282.1]
  FOY95_22550 (MltG) [QDR16356.1]
  FOY95_17045 [QDR15314.1]
GT1
  FOY95_19785 [QDR15836.1]
GT2
  FOY95_04215 [QDR12897.1]
  FOY95_01625 [QDR12414.1]
  FOY95_01840 [QDR12457.1]
  FOY95_19505 (ArnC) [QDR15781.1]
  FOY95_07440 [QDR13487.1]
  FOY95_08375 [QDR13666.1]
  FOY95_19570 [QDR15794.1]
  FOY95_02250 [QDR12537.1]
  FOY95_09045 (MdoH) [QDR13792.1]
  FOY95_24525 [QDR16723.1]
  FOY95_00270 [QDR18135.1]
  FOY95_24530 [QDR16724.1]
  FOY95_27415 [QDR17278.1]
GT4
  FOY95_00265 [QDR12162.1]
  FOY95_11415 [QDR14238.1]
  FOY95_00275 [QDR12163.1]
  FOY95_11450 [QDR14245.1]
  FOY95_03185 [QDR12705.1]
  FOY95_11410 [QDR14237.1]
  FOY95_08395 [QDR13670.1]
  FOY95_08425 [QDR13676.1]
  FOY95_11405 [QDR14236.1]
  FOY95_11445 [QDR14244.1]
  FOY95_04590 [QDR12964.1]
  FOY95_22040 [QDR16256.1]
  FOY95_27390 [QDR17273.1]
  FOY95_00295 [QDR18138.1]
  FOY95_27385 [QDR17272.1]
  FOY95_21565 [QDR16174.1]
  FOY95_21555 [QDR16172.1]
  FOY95_27400 [QDR17275.1]
  FOY95_21185 [QDR16103.1]
GT5
  FOY95_28005 (GlgA) [QDR17389.1]
GT9
  FOY95_08430 (WaaC) [QDR13677.1]
  FOY95_08435 (WaaF) [QDR13678.1]
GT19
  FOY95_19025 [QDR15690.1]
GT28
  FOY95_05115 (MurG) [QDR13066.1]
GT30
  FOY95_08315 [QDR13654.1]
GT35
  FOY95_28120 [QDR17412.1]
GT51
  FOY95_06810 (MrcB) [QDR13371.1]
  FOY95_14030 (MtgA) [QDR14739.1]
  FOY95_08875 [QDR13759.1]
GT83
  FOY95_19490 (ArnT) [QDR15778.1]
GT104
  FOY95_23125 (EarP) [QDR16466.1]
GT119
  FOY95_05120 (FtsW) [QDR13067.1]
  FOY95_17035 (RodA) [QDR18236.1]
GT121
  FOY95_08370 [QDR13665.1]
GT133
  FOY95_21530 [QDR16167.1]
PL5
  FOY95_19540 [QDR15788.1]
PL7
  FOY95_01420 [QDR12379.1]
  FOY95_30020 [QDR17774.1]
CE4
  FOY95_31430 (PuuE) [QDR18046.1]
CE9
  FOY95_18440 (NagA) [QDR15574.1]
CE11
  FOY95_05085 [QDR13060.1]
AA10+CBM73
  FOY95_03135 (CbpD) [QDR12695.1]
CBM48+GH13
  FOY95_28010 (TreZ) [QDR17390.1]
  FOY95_28030 (GlgX) [QDR17394.1]
  FOY95_28070 (GlgB) [QDR17402.1]
CBM50
  FOY95_19125 [QDR15709.1]
  FOY95_09810 (LysM) [QDR13941.1]
  FOY95_08100 [QDR13612.1]
  FOY95_07975 [QDR13590.1]
  FOY95_12165 [QDR14380.1]
CBMnc+CBM22
  FOY95_23870 [QDR16606.1]